Asparagine biosynthesis in Marixanthomonas SCSIO 43207

Genome GCF_019904255.1 (Bacteroidota); 1 of 2 orthologous groups present.

- AsnB, Asparagine synthetase B (glutamine-hydrolyzing) (COG0367; EC 6.3.5.4): INR76_RS00225 (WP_223108592.1, 611 aa), INR76_RS00245 (WP_223108596.1, 465 aa), INR76_RS00330 (WP_223108620.1, 571 aa), INR76_RS09710 (WP_223107716.1, 556 aa)
  L-aspartate + L-glutamine + ATP + H2O = L-asparagine + L-glutamate + AMP + diphosphate + H(+)
Not found in this genome: AsnA (COG2502)
